ecModel_batch_curated (Yeast-Species-GEMs, ec_Schizosaccharomyces_pombe_GEM): Reactions with no subsystem (part 14 of 20)
Organism: Schizosaccharomyces pombe
3791 reactions and 848 genes.

2599. draw_prot_Q9UTB2
   54.1795 prot_pool => prot_Q9UTB2  (cytoplasm)
   Genes: SYSM_SCHPO

2600. draw_prot_Q9UTB3
   51.6037 prot_pool => prot_Q9UTB3  (cytoplasm)
   Genes: YL85_SCHPO

2601. draw_prot_Q9UTD0
   46.1114 prot_pool => prot_Q9UTD0  (cytoplasm)
   Genes: FOLD_SCHPO

2602. draw_prot_Q9UTE2
   36.2439 prot_pool => prot_Q9UTE2  (cytoplasm)
   Genes: HEM6_SCHPO

2603. draw_prot_Q9UTE4
   25.9014 prot_pool => prot_Q9UTE4  (cytoplasm)
   Genes: YFM8_SCHPO

2604. draw_prot_Q9UTF6
   15.938 prot_pool => prot_Q9UTF6  (cytoplasm)
   Genes: COX6_SCHPO

2605. draw_prot_Q9UTF7
   38.3366 prot_pool => prot_Q9UTF7  (cytoplasm)
   Genes: ELOH1_SCHPO

2606. draw_prot_Q9UTG1
   34.2383 prot_pool => prot_Q9UTG1  (cytoplasm)
   Genes: PNPH_SCHPO

2607. draw_prot_Q9UTG6
   38.0408 prot_pool => prot_Q9UTG6  (cytoplasm)
   Genes: FMT_SCHPO

2608. draw_prot_Q9UTH5
   70.5697 prot_pool => prot_Q9UTH5  (cytoplasm)
   Genes: PLB6_SCHPO

2609. draw_prot_Q9UTI0
   37.5517 prot_pool => prot_Q9UTI0  (cytoplasm)
   Genes: PYRC_SCHPO

2610. draw_prot_Q9UTI3
   20.305 prot_pool => prot_Q9UTI3  (cytoplasm)
   Genes: ARD1_SCHPO

2611. draw_prot_Q9UTI6
   41.5562 prot_pool => prot_Q9UTI6  (cytoplasm)
   Genes: ECT1_SCHPO

2612. draw_prot_Q9UTI7
   69.8928 prot_pool => prot_Q9UTI7  (cytoplasm)
   Genes: TYSY_SCHPO

2613. draw_prot_Q9UTJ2
   29.2227 prot_pool => prot_Q9UTJ2  (cytoplasm)
   Genes: PMM_SCHPO

2614. draw_prot_Q9UTJ7
   70.4655 prot_pool => prot_Q9UTJ7  (cytoplasm)
   Genes: SDHA_SCHPO

2615. draw_prot_Q9UTK3
   46.6936 prot_pool => prot_Q9UTK3  (cytoplasm)
   Genes: NPT1_SCHPO

2616. draw_prot_Q9UTK9
   52.0103 prot_pool => prot_Q9UTK9  (cytoplasm)
   Genes: YIVH_SCHPO

2617. ATP:D-fructose-6-phosphate 2-phosphotransferase (No1) (r_4282No1)
   ATP + beta-D-Fructose 6-phosphate + 0.00062143 prot_Q9UTK9 => ADP + beta-D-fructose 2,6-bisphosphate + H+  (cytoplasm)
   Genes: YIVH_SCHPO

2618. draw_prot_Q9UTL3
   29.3288 prot_pool => prot_Q9UTL3  (cytoplasm)
   Genes: RPIA_SCHPO

2619. draw_prot_Q9UTL4
   52.1774 prot_pool => prot_Q9UTL4  (cytoplasm)
   Genes: GWT1_SCHPO

2620. draw_prot_Q9UTM8
   53.3053 prot_pool => prot_Q9UTM8  (cytoplasm)
   Genes: SSDH2_SCHPO

2621. draw_prot_Q9UTM9
   48.9732 prot_pool => prot_Q9UTM9  (cytoplasm)
   Genes: FAP2_SCHPO

2622. draw_prot_Q9UTQ1
   27.0141 prot_pool => prot_Q9UTQ1  (cytoplasm)
   Genes: PDX3_SCHPO

2623. draw_prot_Q9UTR6
   45.9292 prot_pool => prot_Q9UTR6  (cytoplasm)
   Genes: OCH1_SCHPO

2624. draw_prot_Q9UTS7
   38.1149 prot_pool => prot_Q9UTS7  (cytoplasm)
   Genes: ASPG2_SCHPO

2625. L-asparaginase (No2) (r_0680No2)
   8.7078e-05 prot_Q9UTS7 [cytoplasm] + pmet_r_0680 [extracellular] => ammonium [extracellular] + L-aspartate [extracellular]
   Genes: ASPG2_SCHPO

2626. draw_prot_Q9UU88
   20.2215 prot_pool => prot_Q9UU88  (cytoplasm)
   Genes: KAD6_SCHPO

2627. draw_prot_Q9UU89
   20.9777 prot_pool => prot_Q9UU89  (cytoplasm)
   Genes: ITPA_SCHPO

2628. nucleoside-triphosphate diphosphohydrolase (No1) (r_4265No1)
   H2O + ribonucleoside 5'-triphosphate + 6.1866e-07 prot_Q9UU89 => diphosphate + H+ + ribonucleoside 5'-phosphate  (cytoplasm)
   Genes: ITPA_SCHPO

2629. dTTP diphosphohydrolase (No1) (r_4268No1)
   dTTP + H2O + 6.1866e-07 prot_Q9UU89 => diphosphate + dTMP + H+  (cytoplasm)
   Genes: ITPA_SCHPO

2630. Inosine triphosphate pyrophosphatase (ITPase) (Inosine triphosphatase) (EC 3.6.1.9) (Hydroxylaminopurine sensitivity protein 1) (Non-canonical purine NTP pyrophosphatase) (Non-standard purine NTP pyrophosphatase) (Nucleoside-triphosphate diphosphatase) (Nucleoside-triphosphate pyrophosphatase) (NTPase) (No1) (r_4269No1)
   H2O + 2'-deoxyribonucleoside 5'-triphosphate + 6.1866e-07 prot_Q9UU89 => diphosphate + H+ + 2'-deoxyribonucleoside 5'-phosphate  (cytoplasm)
   Genes: ITPA_SCHPO

2631. Inosine triphosphate pyrophosphatase (ITPase) (Inosine triphosphatase) (EC 3.6.1.9) (Hydroxylaminopurine sensitivity protein 1) (Non-canonical purine NTP pyrophosphatase) (Non-standard purine NTP pyrophosphatase) (Nucleoside-triphosphate diphosphatase) (Nucleoside-triphosphate pyrophosphatase) (NTPase) (reversible) (No1) (r_4269_REVNo1)
   diphosphate + H+ + 2'-deoxyribonucleoside 5'-phosphate + 3.5162e-06 prot_Q9UU89 => H2O + 2'-deoxyribonucleoside 5'-triphosphate  (cytoplasm)
   Genes: ITPA_SCHPO

2632. draw_prot_Q9UUA6
   31.192 prot_pool => prot_Q9UUA6  (cytoplasm)
   Genes: DPP1_SCHPO

2633. draw_prot_Q9UUB1
   17.1877 prot_pool => prot_Q9UUB1  (cytoplasm)
   Genes: RIB4_SCHPO

2634. draw_prot_Q9UUB4
   33.9135 prot_pool => prot_Q9UUB4  (cytoplasm)
   Genes: PUR7_SCHPO

2635. draw_prot_Q9UUE1
   130.859 prot_pool => prot_Q9UUE1  (cytoplasm)
   Genes: PYC_SCHPO

2636. draw_prot_Q9UUE6
   67.4934 prot_pool => prot_Q9UUE6  (cytoplasm)
   Genes: SYKC_SCHPO

2637. draw_prot_Q9UUF2
   88.8798 prot_pool => prot_Q9UUF2  (cytoplasm)
   Genes: SYMC_SCHPO

2638. draw_prot_Q9UUG0
   230.558 prot_pool => prot_Q9UUG0  (cytoplasm)
   Genes: FAS1_SCHPO

2639. draw_prot_Q9UUG2
   69.4842 prot_pool => prot_Q9UUG2  (cytoplasm)
   Genes: YFT6_SCHPO

2640. draw_prot_Q9UUH4
   35.8022 prot_pool => prot_Q9UUH4  (cytoplasm)
   Genes: MSMO_SCHPO

2641. draw_prot_Q9UUI7
   100.66 prot_pool => prot_Q9UUI7  (cytoplasm)
   Genes: TPSY_SCHPO

2642. draw_prot_Q9UUJ9
   57.9157 prot_pool => prot_Q9UUJ9  (cytoplasm)
   Genes: ACH1_SCHPO

2643. draw_prot_Q9UUK7
   22.2517 prot_pool => prot_Q9UUK7  (cytoplasm)
   Genes: PUR3_SCHPO

2644. draw_prot_Q9Y6Z9
   27.4368 prot_pool => prot_Q9Y6Z9  (cytoplasm)
   Genes: SOU1_SCHPO

2645. draw_prot_Q9Y7J0
   42.8073 prot_pool => prot_Q9Y7J0  (cytoplasm)
   Genes: NPY1_SCHPO

2646. draw_prot_Q9Y7J3
   43.3345 prot_pool => prot_Q9Y7J3  (cytoplasm)
   Genes: CARME_SCHPO

2647. draw_prot_Q9Y7N4
   38.7139 prot_pool => prot_Q9Y7N4  (cytoplasm)
   Genes: OXDA_SCHPO

2648. D-Aspartate:oxygen oxidoreductase (deaminating) (No1) (r_4845No1)
   H2O + oxygen + D-aspartate + 4.1459e-05 prot_Q9Y7N4 => ammonium + hydrogen peroxide + oxaloacetate  (cytoplasm)
   Genes: OXDA_SCHPO

2649. draw_prot_Q9Y7N6
   67.0422 prot_pool => prot_Q9Y7N6  (cytoplasm)
   Genes: PLB5_SCHPO

2650. draw_prot_Q9Y7P0
   22.8608 prot_pool => prot_Q9Y7P0  (cytoplasm)
   Genes: RISA_SCHPO

2651. draw_prot_Q9Y7P3
   62.5456 prot_pool => prot_Q9Y7P3  (cytoplasm)
   Genes: TLG3_SCHPO

2652. draw_prot_Q9Y7Q2
   27.0162 prot_pool => prot_Q9Y7Q2  (cytoplasm)
   Genes: GST1_SCHPO

2653. draw_prot_Q9Y7R4
   105.037 prot_pool => prot_Q9Y7R4  (cytoplasm)
   Genes: SET1_SCHPO

2654. draw_prot_Q9Y7R8
   35.7868 prot_pool => prot_Q9Y7R8  (cytoplasm)
   Genes: MDHM_SCHPO

2655. draw_prot_Q9Y7S6
   53.6131 prot_pool => prot_Q9Y7S6  (cytoplasm)
   Genes: AATR3_SCHPO

2656. draw_prot_Q9Y7T6
   57.4245 prot_pool => prot_Q9Y7T6  (cytoplasm)
   Genes: SEC59_SCHPO

2657. draw_prot_Q9Y7U3
   23.9915 prot_pool => prot_Q9Y7U3  (cytoplasm)
   Genes: GEP4_SCHPO

2658. draw_prot_Q9Y7X5
   39.233 prot_pool => prot_Q9Y7X5  (cytoplasm)
   Genes: UGE1_SCHPO

2659. draw_prot_Q9Y7Y4
   43.1301 prot_pool => prot_Q9Y7Y4  (cytoplasm)
   Genes: COX10_SCHPO

2660. draw_prot_Q9Y7Y8
   92.0717 prot_pool => prot_Q9Y7Y8  (cytoplasm)
   Genes: SYQ_SCHPO

2661. draw_prot_Q9Y7Z9
   53.5743 prot_pool => prot_Q9Y7Z9  (cytoplasm)
   Genes: COQ6_SCHPO

2662. draw_prot_Q9Y802
   112.828 prot_pool => prot_Q9Y802  (cytoplasm)
   Genes: LSD1_SCHPO

2663. spermidine:(acceptor) oxidoreductase (No2) (r_4880No2)
   pmet_r_4880 + 2.4757e-08 prot_Q9Y802 => 4-aminobutanal + hydrogen peroxide + trimethylenediamine  (cytoplasm)
   Genes: LSD1_SCHPO

2664. draw_prot_Q9Y814
   34.6749 prot_pool => prot_Q9Y814  (cytoplasm)
   Genes: HTD2_SCHPO

2665. 3-hydroxyacyl-thioester dehydratase (trans-but-2-enoyl-ACP) (No1) (r_2148No1)
   3-hydroxybutanoyl-ACP [mitochondrion] + 0.00019425 prot_Q9Y814 [cytoplasm] => H2O [mitochondrion] + trans-but-2-enoyl-ACP [mitochondrion]
   Genes: HTD2_SCHPO

2666. 3-hydroxyacyl-thioester dehydratase (trans-but-2-enoyl-ACP) (reversible) (No1) (r_2148_REVNo1)
   H2O [mitochondrion] + trans-but-2-enoyl-ACP [mitochondrion] + 0.00019425 prot_Q9Y814 [cytoplasm] => 3-hydroxybutanoyl-ACP [mitochondrion]
   Genes: HTD2_SCHPO

2667. 3-hydroxyacyl-thioester dehydratase (trans-hex-2-enoyl-ACP) (No1) (r_2149No1)
   3-hydroxyhexanoyl-ACP [mitochondrion] + 0.00019425 prot_Q9Y814 [cytoplasm] => H2O [mitochondrion] + trans-hex-2-enoyl-ACP [mitochondrion]
   Genes: HTD2_SCHPO

2668. 3-hydroxyacyl-thioester dehydratase (trans-hex-2-enoyl-ACP) (reversible) (No1) (r_2149_REVNo1)
   H2O [mitochondrion] + trans-hex-2-enoyl-ACP [mitochondrion] + 0.00019425 prot_Q9Y814 [cytoplasm] => 3-hydroxyhexanoyl-ACP [mitochondrion]
   Genes: HTD2_SCHPO

2669. 3-hydroxyacyl-thioester dehydratase (trans-oct-2-enoyl-ACP) (No1) (r_2150No1)
   3-hydroxyoctanoyl-ACP [mitochondrion] + 0.00019425 prot_Q9Y814 [cytoplasm] => H2O [mitochondrion] + trans-oct-2-enoyl-ACP [mitochondrion]
   Genes: HTD2_SCHPO

2670. 3-hydroxyacyl-thioester dehydratase (trans-oct-2-enoyl-ACP) (reversible) (No1) (r_2150_REVNo1)
   H2O [mitochondrion] + trans-oct-2-enoyl-ACP [mitochondrion] + 0.00019425 prot_Q9Y814 [cytoplasm] => 3-hydroxyoctanoyl-ACP [mitochondrion]
   Genes: HTD2_SCHPO

2671. draw_prot_Q9Y823
   46.2922 prot_pool => prot_Q9Y823  (cytoplasm)
   Genes: HOSM_SCHPO

2672. draw_prot_Q9Y827
   54.6835 prot_pool => prot_Q9Y827  (cytoplasm)
   Genes: YEX5_SCHPO

2673. geranylgeranyltranstransferase (r_0461)
   geranylgeranyl diphosphate + isopentenyl diphosphate => diphosphate + pentaprenyl diphosphate  (cytoplasm)

2674. pentaprenyl diphosphate transport (r_1242)
   pentaprenyl diphosphate [cytoplasm] => pentaprenyl diphosphate [mitochondrion]

2675. pentaprenyl diphosphate transport (reversible) (r_1242_REV)
   pentaprenyl diphosphate [mitochondrion] => pentaprenyl diphosphate [cytoplasm]

2676. glucosamine-6-phosphate deaminase (r_0465)
   alpha-D-glucosamine 6-phosphate + H2O => ammonium + D-fructose 6-phosphate  (cytoplasm)

2677. D-tagatose 6-phosphate 4-epimerase (reversible) (r_4394_REV)
   D-fructose 6-phosphate => D-tagatofuranose 6-phosphate  (cytoplasm)
   Note: NOTES: added after the Biolog update (PR #149); D-tagatose_C Source

2678. D-tagatose 6-phosphate 4-epimerase (r_4394)
   D-tagatofuranose 6-phosphate => D-fructose 6-phosphate  (cytoplasm)
   Note: NOTES: added after the Biolog update (PR #149); D-tagatose_C Source

2679. glutathione peroxidase, mitochondria (r_0484)
   2 glutathione + hydrogen peroxide => glutathione disulfide + 2 H2O  (mitochondrion)
   Genes: GLRX5_SCHPO

2680. glutathione peroxidase, mitochondria (reversible) (r_0484_REV)
   glutathione disulfide + 2 H2O => 2 glutathione + hydrogen peroxide  (mitochondrion)
   Genes: GLRX5_SCHPO

2681. spontaneous cis-aconitate(3-) to trans-aconitate (r_1008)
   cis-aconitate => trans-aconitate  (mitochondrion)

2682. spontaneous cis-aconitate(3-) to trans-aconitate (reversible) (r_1008_REV)
   trans-aconitate => cis-aconitate  (mitochondrion)

2683. spontaneous cis-aconitate(3-) to trans-aconitate (r_1009)
   cis-aconitate => trans-aconitate  (cytoplasm)

2684. spontaneous cis-aconitate(3-) to trans-aconitate (reversible) (r_1009_REV)
   trans-aconitate => cis-aconitate  (cytoplasm)

2685. (R)-mevalonate transport (r_1096)
   (R)-mevalonate [extracellular] => (R)-mevalonate [cytoplasm]

2686. (R)-mevalonate transport (reversible) (r_1096_REV)
   (R)-mevalonate [cytoplasm] => (R)-mevalonate [extracellular]

2687. (R,R)-butanediol transport (r_1097)
   (R,R)-2,3-butanediol [cytoplasm] => (R,R)-2,3-butanediol [extracellular]

2688. (R,R)-butanediol transport (reversible) (r_1097_REV)
   (R,R)-2,3-butanediol [extracellular] => (R,R)-2,3-butanediol [cytoplasm]

2689. 5-formyltetrahydrofolic acid transport (r_1103)
   5-formyltetrahydrofolic acid [extracellular] => 5-formyltetrahydrofolic acid [cytoplasm]

2690. 5-formyltetrahydrofolic acid transport (reversible) (r_1103_REV)
   5-formyltetrahydrofolic acid [cytoplasm] => 5-formyltetrahydrofolic acid [extracellular]

2691. CTP transport (r_1130)
   CMP [mitochondrion] + CTP [cytoplasm] + H+ [cytoplasm] => CMP [cytoplasm] + CTP [mitochondrion] + H+ [mitochondrion]
   Genes: YKQ9_SCHPO

2692. CTP/CMP antiport (r_1131)
   CMP [mitochondrion] + CTP [cytoplasm] + 2 H+ [cytoplasm] => CMP [cytoplasm] + CTP [mitochondrion] + 2 H+ [mitochondrion]
   Genes: YKQ9_SCHPO

2693. ergosterol transport (r_1147)
   ergosterol [extracellular] => ergosterol [cytoplasm]
   Genes: BFR1_SCHPO or PDR1_SCHPO

2694. ergosterol transport (r_1759)
   ergosterol [cytoplasm] => ergosterol [lipid particle]

2695. ergosterol transport (reversible) (r_1759_REV)
   ergosterol [lipid particle] => ergosterol [cytoplasm]

2696. ergosterol transport (r_1760)
   ergosterol [cytoplasm] => ergosterol [cell envelope]
   Genes: BFR1_SCHPO or PDR1_SCHPO

2697. ergosterol transport (r_1148)
   ergosterol [cell envelope] => ergosterol [cytoplasm]
   Genes: BFR1_SCHPO or PDR1_SCHPO

2698. ergosterol transport, cytoplasm-ER membrane (r_3552)
   ergosterol [cytoplasm] => ergosterol [endoplasmic reticulum membrane]

2699. ergosterol transport, cytoplasm-ER membrane (reversible) (r_3552_REV)
   ergosterol [endoplasmic reticulum membrane] => ergosterol [cytoplasm]

2700. ergosterol transport (reversible) (r_1147_REV)
   ergosterol [cytoplasm] => ergosterol [extracellular]
   Genes: BFR1_SCHPO or PDR1_SCHPO

2701. ergosterol transport (reversible) (r_1758_REV)
   ergosterol [cytoplasm] => ergosterol [endoplasmic reticulum]

2702. ergosterol transport (r_1758)
   ergosterol [endoplasmic reticulum] => ergosterol [cytoplasm]

2703. ergosterol transport, ER-ER membrane (r_3939)
   ergosterol [endoplasmic reticulum] => ergosterol [endoplasmic reticulum membrane]

2704. ergosterol transport, ER-ER membrane (reversible) (r_3939_REV)
   ergosterol [endoplasmic reticulum membrane] => ergosterol [endoplasmic reticulum]

2705. folic acid transport (r_1164)
   folate [extracellular] => folate [cytoplasm]

2706. folic acid transport (reversible) (r_1164_REV)
   folate [cytoplasm] => folate [extracellular]

2707. isopentenyl diphosphate transport (r_1182)
   isopentenyl diphosphate [cytoplasm] => isopentenyl diphosphate [mitochondrion]

2708. isopentenyl diphosphate transport (reversible) (r_1182_REV)
   isopentenyl diphosphate [mitochondrion] => isopentenyl diphosphate [cytoplasm]

2709. L-arganine transport (r_1184)
   H+ [extracellular] + L-arginine [extracellular] => H+ [cytoplasm] + L-arginine [cytoplasm]
   Genes: YI26_SCHPO or ISP5_SCHPO or AAT1_SCHPO or CAT1_SCHPO or YH81_SCHPO or YHE1_SCHPO or MEU22_SCHPO or CAT1_SCHPO

2710. L-arganine transport (r_1185)
   H+ [vacuole] + L-arginine [cytoplasm] => H+ [cytoplasm] + L-arginine [vacuole]
   Genes: YP53_SCHPO

2711. L-arganine transport (reversible) (r_1184_REV)
   H+ [cytoplasm] + L-arginine [cytoplasm] => H+ [extracellular] + L-arginine [extracellular]
   Genes: YI26_SCHPO or ISP5_SCHPO or AAT1_SCHPO or CAT1_SCHPO or YH81_SCHPO or YHE1_SCHPO or MEU22_SCHPO or CAT1_SCHPO

2712. ATP:L-arginine Nomega-phosphotransferase (reversible) (r_4366_REV), EC 2.7.3.3
   ATP + L-arginine => ADP + H+ + N(omega)-phospho-L-arginine  (cytoplasm)
   Note: NOTES: added after the Biolog update (PR #149); rhea:22940;N(omega)-phospho-L-arginine_P Source

2713. ATP:L-arginine Nomega-phosphotransferase (r_4366), EC 2.7.3.3
   ADP + H+ + N(omega)-phospho-L-arginine => ATP + L-arginine  (cytoplasm)
   Note: NOTES: added after the Biolog update (PR #149); rhea:22940;N(omega)-phospho-L-arginine_P Source

2714. L-arginine phosphate transport in/out via proton symport (reversible) (r_4367_REV)
   H+ [cytoplasm] + N(omega)-phospho-L-arginine [cytoplasm] => H+ [extracellular] + N(omega)-phospho-L-arginine [extracellular]
   Note: NOTES: added after the Biolog update (PR #149); seed:rxn05502;N(omega)-phospho-L-arginine_P Source

2715. L-arginine phosphate transport in/out via proton symport (r_4367)
   H+ [extracellular] + N(omega)-phospho-L-arginine [extracellular] => H+ [cytoplasm] + N(omega)-phospho-L-arginine [cytoplasm]
   Note: NOTES: added after the Biolog update (PR #149); seed:rxn05502;N(omega)-phospho-L-arginine_P Source

2716. L-asparagine transport (r_1186)
   H+ [extracellular] + L-asparagine [extracellular] => H+ [cytoplasm] + L-asparagine [cytoplasm]
   Genes: YI26_SCHPO or ISP5_SCHPO or YCV4_SCHPO or AAT1_SCHPO or CAT1_SCHPO or YH81_SCHPO or YHE1_SCHPO or MEU22_SCHPO or CAT1_SCHPO

2717. asparagine transport (r_1658)
   L-asparagine [cytoplasm] => L-asparagine [mitochondrion]
   Genes: YI26_SCHPO or ISP5_SCHPO or AAT1_SCHPO or CAT1_SCHPO or YH81_SCHPO or YHE1_SCHPO or MEU22_SCHPO or CAT1_SCHPO

2718. L-asparagine transport (reversible) (r_1186_REV)
   H+ [cytoplasm] + L-asparagine [cytoplasm] => H+ [extracellular] + L-asparagine [extracellular]
   Genes: YI26_SCHPO or ISP5_SCHPO or YCV4_SCHPO or AAT1_SCHPO or CAT1_SCHPO or YH81_SCHPO or YHE1_SCHPO or MEU22_SCHPO or CAT1_SCHPO

2719. L-asparaginase (arm) (arm_r_0680)
   H2O + L-asparagine => pmet_r_0680  (extracellular)
   Genes: ASPG3_SCHPO or ASPG2_SCHPO or ASPG2_SCHPO or ASPG3_SCHPO

2720. L-aspartate transport (r_1189)
   H+ [vacuole] + L-aspartate [vacuole] => H+ [cytoplasm] + L-aspartate [cytoplasm]
   Genes: AVT5_SCHPO

2721. L-glutamate transport (r_1195)
   H+ [vacuole] + L-glutamate [vacuole] => H+ [cytoplasm] + L-glutamate [cytoplasm]
   Genes: AVT5_SCHPO

2722. L-histidine transport, vacuolar (r_1200)
   H+ [vacuole] + L-histidine [cytoplasm] => H+ [cytoplasm] + L-histidine [vacuole]
   Genes: YI32_SCHPO or YI32_SCHPO or YP53_SCHPO or YBIH_SCHPO

2723. L-histidine transport (r_1201)
   H+ [extracellular] + L-histidine [extracellular] => H+ [cytoplasm] + L-histidine [cytoplasm]
   Genes: YI26_SCHPO or ISP5_SCHPO or AAT1_SCHPO or CAT1_SCHPO or YH81_SCHPO or YHE1_SCHPO or MEU22_SCHPO or CAT1_SCHPO

2724. L-histidine transport (reversible) (r_1201_REV)
   H+ [cytoplasm] + L-histidine [cytoplasm] => H+ [extracellular] + L-histidine [extracellular]
   Genes: YI26_SCHPO or ISP5_SCHPO or AAT1_SCHPO or CAT1_SCHPO or YH81_SCHPO or YHE1_SCHPO or MEU22_SCHPO or CAT1_SCHPO

2725. L-leucine transport (r_1211)
   H+ [extracellular] + L-leucine [extracellular] => H+ [cytoplasm] + L-leucine [cytoplasm]
   Genes: YI26_SCHPO or ISP5_SCHPO or AAT1_SCHPO or CAT1_SCHPO or YH81_SCHPO or YHE1_SCHPO or MEU22_SCHPO or CAT1_SCHPO

2726. L-leucine transport (reversible) (r_1211_REV)
   H+ [cytoplasm] + L-leucine [cytoplasm] => H+ [extracellular] + L-leucine [extracellular]
   Genes: YI26_SCHPO or ISP5_SCHPO or AAT1_SCHPO or CAT1_SCHPO or YH81_SCHPO or YHE1_SCHPO or MEU22_SCHPO or CAT1_SCHPO

2727. L-lysine transport (r_1212)
   H+ [vacuole] + L-lysine [cytoplasm] => H+ [cytoplasm] + L-lysine [vacuole]
   Genes: YI32_SCHPO or YI32_SCHPO or YP53_SCHPO or YBIH_SCHPO

2728. L-lysine transport (r_1213)
   H+ [extracellular] + L-lysine [extracellular] => H+ [cytoplasm] + L-lysine [cytoplasm]
   Genes: YI26_SCHPO or ISP5_SCHPO or AAT1_SCHPO or CAT1_SCHPO or YH81_SCHPO or YHE1_SCHPO or MEU22_SCHPO or CAT1_SCHPO

2729. L-lysine transport (reversible) (r_1213_REV)
   H+ [cytoplasm] + L-lysine [cytoplasm] => H+ [extracellular] + L-lysine [extracellular]
   Genes: YI26_SCHPO or ISP5_SCHPO or AAT1_SCHPO or CAT1_SCHPO or YH81_SCHPO or YHE1_SCHPO or MEU22_SCHPO or CAT1_SCHPO

2730. L-phenylalanine transport (r_1215)
   H+ [extracellular] + L-phenylalanine [extracellular] => H+ [cytoplasm] + L-phenylalanine [cytoplasm]
   Genes: YI26_SCHPO or ISP5_SCHPO or AAT1_SCHPO or CAT1_SCHPO or YH81_SCHPO or YHE1_SCHPO or MEU22_SCHPO or CAT1_SCHPO

2731. phenylalanine transport (r_2004)
   L-phenylalanine [cytoplasm] => L-phenylalanine [mitochondrion]

2732. L-phenylalanine transport (reversible) (r_1215_REV)
   H+ [cytoplasm] + L-phenylalanine [cytoplasm] => H+ [extracellular] + L-phenylalanine [extracellular]
   Genes: YI26_SCHPO or ISP5_SCHPO or AAT1_SCHPO or CAT1_SCHPO or YH81_SCHPO or YHE1_SCHPO or MEU22_SCHPO or CAT1_SCHPO

2733. L-serine transport (r_1217)
   H+ [extracellular] + L-serine [extracellular] => H+ [cytoplasm] + L-serine [cytoplasm]
   Genes: YI26_SCHPO or ISP5_SCHPO or YCUB_SCHPO or YK17_SCHPO or YCV4_SCHPO or AAT1_SCHPO or CAT1_SCHPO or YH81_SCHPO or YHE1_SCHPO or MEU22_SCHPO or CAT1_SCHPO

2734. L-serine transport (r_1907)
   L-serine [cytoplasm] => L-serine [endoplasmic reticulum]
   Genes: YI26_SCHPO or ISP5_SCHPO or AAT1_SCHPO or CAT1_SCHPO or YH81_SCHPO or YHE1_SCHPO or MEU22_SCHPO or CAT1_SCHPO

2735. L-serine transport (reversible) (r_1907_REV)
   L-serine [endoplasmic reticulum] => L-serine [cytoplasm]
   Genes: YI26_SCHPO or ISP5_SCHPO or AAT1_SCHPO or CAT1_SCHPO or YH81_SCHPO or YHE1_SCHPO or MEU22_SCHPO or CAT1_SCHPO

2736. serine transport (r_2045)
   L-serine [cytoplasm] => L-serine [mitochondrion]
   Genes: YI26_SCHPO or ISP5_SCHPO or AAT1_SCHPO or CAT1_SCHPO or YH81_SCHPO or YHE1_SCHPO or MEU22_SCHPO or CAT1_SCHPO

2737. serine transport (reversible) (r_2045_REV)
   L-serine [mitochondrion] => L-serine [cytoplasm]
   Genes: YI26_SCHPO or ISP5_SCHPO or AAT1_SCHPO or CAT1_SCHPO or YH81_SCHPO or YHE1_SCHPO or MEU22_SCHPO or CAT1_SCHPO

2738. L-serine transport, cytoplasm-ER membrane (r_3545)
   L-serine [cytoplasm] => L-serine [endoplasmic reticulum membrane]
   Genes: YI26_SCHPO or ISP5_SCHPO or AAT1_SCHPO or CAT1_SCHPO or YH81_SCHPO or YHE1_SCHPO or MEU22_SCHPO or CAT1_SCHPO

2739. L-serine transport, cytoplasm-ER membrane (reversible) (r_3545_REV)
   L-serine [endoplasmic reticulum membrane] => L-serine [cytoplasm]
   Genes: YI26_SCHPO or ISP5_SCHPO or AAT1_SCHPO or CAT1_SCHPO or YH81_SCHPO or YHE1_SCHPO or MEU22_SCHPO or CAT1_SCHPO

2740. L-serine transport (reversible) (r_1217_REV)
   H+ [cytoplasm] + L-serine [cytoplasm] => H+ [extracellular] + L-serine [extracellular]
   Genes: YI26_SCHPO or ISP5_SCHPO or YCUB_SCHPO or YK17_SCHPO or YCV4_SCHPO or AAT1_SCHPO or CAT1_SCHPO or YH81_SCHPO or YHE1_SCHPO or MEU22_SCHPO or CAT1_SCHPO

2741. L-threonine transport (r_1218)
   H+ [extracellular] + L-threonine [extracellular] => H+ [cytoplasm] + L-threonine [cytoplasm]
   Genes: YI26_SCHPO or ISP5_SCHPO or AAT1_SCHPO or CAT1_SCHPO or YH81_SCHPO or YHE1_SCHPO or MEU22_SCHPO or CAT1_SCHPO

2742. threonine transport (r_2072)
   L-threonine [cytoplasm] => L-threonine [mitochondrion]
   Genes: YI26_SCHPO or ISP5_SCHPO or AAT1_SCHPO or CAT1_SCHPO or YH81_SCHPO or YHE1_SCHPO or MEU22_SCHPO or CAT1_SCHPO

2743. L-threonine transport, vacuoluar (r_4441)
   L-threonine [cytoplasm] => L-threonine [vacuole]
   Note: NOTES: added after the Biolog update (PR #149); L-threonine_N Source

2744. L-threonine transport, vacuoluar (reversible) (r_4441_REV)
   L-threonine [vacuole] => L-threonine [cytoplasm]
   Note: NOTES: added after the Biolog update (PR #149); L-threonine_N Source

2745. L-threonine transport (reversible) (r_1218_REV)
   H+ [cytoplasm] + L-threonine [cytoplasm] => H+ [extracellular] + L-threonine [extracellular]
   Genes: YI26_SCHPO or ISP5_SCHPO or AAT1_SCHPO or CAT1_SCHPO or YH81_SCHPO or YHE1_SCHPO or MEU22_SCHPO or CAT1_SCHPO

2746. L-tyrosine transport (r_1221)
   H+ [vacuole] + L-tyrosine [cytoplasm] => H+ [cytoplasm] + L-tyrosine [vacuole]
   Genes: YP53_SCHPO

2747. L-tyrosine transport (r_1223)
   H+ [extracellular] + L-tyrosine [extracellular] => H+ [cytoplasm] + L-tyrosine [cytoplasm]
   Genes: YI26_SCHPO or ISP5_SCHPO or AAT1_SCHPO or CAT1_SCHPO or YH81_SCHPO or YHE1_SCHPO or MEU22_SCHPO or CAT1_SCHPO

2748. tyrosine transport (r_2086)
   L-tyrosine [cytoplasm] => L-tyrosine [mitochondrion]

2749. tyrosine transport (r_2087)
   L-tyrosine [cytoplasm] => L-tyrosine [peroxisome]

2750. tyrosine transport (reversible) (r_2087_REV)
   L-tyrosine [peroxisome] => L-tyrosine [cytoplasm]

2751. L-tyrosine transport (reversible) (r_1223_REV)
   H+ [cytoplasm] + L-tyrosine [cytoplasm] => H+ [extracellular] + L-tyrosine [extracellular]
   Genes: YI26_SCHPO or ISP5_SCHPO or AAT1_SCHPO or CAT1_SCHPO or YH81_SCHPO or YHE1_SCHPO or MEU22_SCHPO or CAT1_SCHPO

2752. L-valine transport (r_1224)
   H+ [extracellular] + L-valine [extracellular] => H+ [cytoplasm] + L-valine [cytoplasm]
   Genes: YI26_SCHPO or ISP5_SCHPO or AAT1_SCHPO or CAT1_SCHPO or YH81_SCHPO or YHE1_SCHPO or MEU22_SCHPO or CAT1_SCHPO

2753. valine transport (r_2093)
   L-valine [cytoplasm] => L-valine [mitochondrion]

2754. valine transport (reversible) (r_2093_REV)
   L-valine [mitochondrion] => L-valine [cytoplasm]

2755. L-valine transport (reversible) (r_1224_REV)
   H+ [cytoplasm] + L-valine [cytoplasm] => H+ [extracellular] + L-valine [extracellular]
   Genes: YI26_SCHPO or ISP5_SCHPO or AAT1_SCHPO or CAT1_SCHPO or YH81_SCHPO or YHE1_SCHPO or MEU22_SCHPO or CAT1_SCHPO

2756. nicotinate transport (r_1235)
   nicotinate [extracellular] => nicotinate [cytoplasm]
   Genes: YHDC_SCHPO or YIZG_SCHPO or YAOI_SCHPO

2757. nicotinate transport (r_4605)
   H+ [cytoplasm] + nicotinate [cytoplasm] => H+ [mitochondrion] + nicotinate [mitochondrion]
   Note: NOTES: added after Gapfilling (PR #185); MNXR101858

2758. nicotinate transport (reversible) (r_4605_REV)
   H+ [mitochondrion] + nicotinate [mitochondrion] => H+ [cytoplasm] + nicotinate [cytoplasm]
   Note: NOTES: added after Gapfilling (PR #185); MNXR101858

2759. nicotinate transport (reversible) (r_1235_REV)
   nicotinate [cytoplasm] => nicotinate [extracellular]
   Genes: YHDC_SCHPO or YIZG_SCHPO or YAOI_SCHPO

2760. pantothenate transport (r_1241)
   (R)-pantothenate [extracellular] + H+ [extracellular] => (R)-pantothenate [cytoplasm] + H+ [cytoplasm]
   Genes: LIZ1_SCHPO

2761. pantothenate transport (reversible) (r_1241_REV)
   (R)-pantothenate [cytoplasm] + H+ [cytoplasm] => (R)-pantothenate [extracellular] + H+ [extracellular]
   Genes: LIZ1_SCHPO

2762. potassium transport (r_1249)
   H+ [extracellular] + potassium [extracellular] => H+ [cytoplasm] + potassium [cytoplasm]
   Genes: TRK1_SCHPO or YDO6_SCHPO or TRK2_SCHPO

2763. potassium transport (reversible) (r_1249_REV)
   H+ [cytoplasm] + potassium [cytoplasm] => H+ [extracellular] + potassium [extracellular]
   Genes: TRK1_SCHPO or YDO6_SCHPO or TRK2_SCHPO

2764. Vacuolar cation-chloride cotransporter 1 (Vacuolar homolog of CCC family protein 1) (reversible) (r_4167_REV), EC 3.6.3.7
   potassium [cytoplasm] + sodium [cytoplasm] + chloride [cytoplasm] => sodium [vacuole] + potassium [vacuole] + chloride [vacuole]
   Genes: YNSG_SCHPO
   Note: NOTES: added after new annotation (PR #142)

2765. Vacuolar cation-chloride cotransporter 1 (Vacuolar homolog of CCC family protein 1) (r_4167), EC 3.6.3.7
   sodium [vacuole] + potassium [vacuole] + chloride [vacuole] => potassium [cytoplasm] + sodium [cytoplasm] + chloride [cytoplasm]
   Genes: YNSG_SCHPO
   Note: NOTES: added after new annotation (PR #142)

2766. Anion/proton exchange transporter GEF1 (CLC protein GEF1) (ClC-A) (ClC-Y1) (Voltage-gated chloride channel) [Cleaved into: GEF1 N-terminal; GEF1 C-terminal] (reversible) (r_4263_REV)
   chloride [cytoplasm] => chloride [Golgi]
   Genes: YHYB_SCHPO
   Note: NOTES: added after new annotation (PR #142)

2767. Anion/proton exchange transporter GEF1 (CLC protein GEF1) (ClC-A) (ClC-Y1) (Voltage-gated chloride channel) [Cleaved into: GEF1 N-terminal; GEF1 C-terminal] (r_4263)
   chloride [Golgi] => chloride [cytoplasm]
   Genes: YHYB_SCHPO
   Note: NOTES: added after new annotation (PR #142)

2768. chloride transport (reversible) (r_4588_REV)
   chloride [cytoplasm] => chloride [extracellular]
   Genes: YHW5_SCHPO
   Note: NOTES:added for BiomassUpdate (PR #174)

2769. chloride transport (r_4588)
   chloride [extracellular] => chloride [cytoplasm]
   Genes: YHW5_SCHPO
   Note: NOTES:added for BiomassUpdate (PR #174)

2770. spermidine transport (r_1260)
   H+ [cytoplasm] + spermidine [extracellular] => H+ [extracellular] + spermidine [cytoplasm]
   Genes: DUR31_SCHPO or YI26_SCHPO or YQO5_SCHPO or YN43_SCHPO or ISP5_SCHPO or AAT1_SCHPO or CAT1_SCHPO or YN41_SCHPO or YH81_SCHPO or YHE1_SCHPO or YQO5_SCHPO or MEU22_SCHPO or CAT1_SCHPO or YN2F_SCHPO

2771. spermidine transport (r_1261)
   H+ [vacuole] + spermidine [cytoplasm] => H+ [cytoplasm] + spermidine [vacuole]
   Genes: YQO5_SCHPO or YN43_SCHPO or YN41_SCHPO or YQO5_SCHPO or YN2F_SCHPO

2772. spermidine transport (reversible) (r_1261_REV)
   H+ [cytoplasm] + spermidine [vacuole] => H+ [vacuole] + spermidine [cytoplasm]
   Genes: YQO5_SCHPO or YN43_SCHPO or YN41_SCHPO or YQO5_SCHPO or YN2F_SCHPO

2773. spermidine transport (reversible) (r_1260_REV)
   H+ [extracellular] + spermidine [cytoplasm] => H+ [cytoplasm] + spermidine [extracellular]
   Genes: DUR31_SCHPO or YI26_SCHPO or YQO5_SCHPO or YN43_SCHPO or ISP5_SCHPO or AAT1_SCHPO or CAT1_SCHPO or YN41_SCHPO or YH81_SCHPO or YHE1_SCHPO or YQO5_SCHPO or MEU22_SCHPO or CAT1_SCHPO or YN2F_SCHPO

2774. spermidine:(acceptor) oxidoreductase (arm) (arm_r_4880)
   H2O + oxygen + spermidine => pmet_r_4880  (cytoplasm)
   Genes: LSD2_SCHPO or LSD1_SCHPO

2775. spermine transport (r_1262)
   H+ [cytoplasm] + spermine [extracellular] => H+ [extracellular] + spermine [cytoplasm]
   Genes: YQO5_SCHPO or YN43_SCHPO or YHA8_SCHPO or YN41_SCHPO or YQO5_SCHPO or YN2F_SCHPO

2776. spermine transport (r_1263)
   H+ [vacuole] + spermine [cytoplasm] => H+ [cytoplasm] + spermine [vacuole]
   Genes: YQO5_SCHPO or YN43_SCHPO or YHA8_SCHPO or YN41_SCHPO or YQO5_SCHPO or YN2F_SCHPO

2777. spermine transport (reversible) (r_1263_REV)
   H+ [cytoplasm] + spermine [vacuole] => H+ [vacuole] + spermine [cytoplasm]
   Genes: YQO5_SCHPO or YN43_SCHPO or YHA8_SCHPO or YN41_SCHPO or YQO5_SCHPO or YN2F_SCHPO

2778. spermine transport (reversible) (r_1262_REV)
   H+ [extracellular] + spermine [cytoplasm] => H+ [cytoplasm] + spermine [extracellular]
   Genes: YQO5_SCHPO or YN43_SCHPO or YHA8_SCHPO or YN41_SCHPO or YQO5_SCHPO or YN2F_SCHPO

2779. taurine transport (r_1268)
   taurine [cytoplasm] => taurine [extracellular]

2780. taurine transport (reversible) (r_1268_REV)
   taurine [extracellular] => taurine [cytoplasm]

2781. inositol phosphomannosylinositol phosphoceramide A (C24) [Golgi] SLIME rxn (r_1479)
   inositol phosphomannosylinositol phosphoceramide A (C24) [Golgi] => 1.29853 inositol phosphomannosylinositol phosphoceramide backbone [Golgi] + 0.284483 C18:0 chain [cytoplasm] + 0.368644 C24:0 chain [cytoplasm]
   Note: NOTES: pseudo-reaction part of the SLIMEr formalism (PR #112); units in mg/gDWh

2782. inositol phosphomannosylinositol phosphoceramide transport (r_4052)
   inositol phosphomannosylinositol phosphoceramide backbone [Golgi] => inositol phosphomannosylinositol phosphoceramide backbone [cytoplasm]
   Note: NOTES: pseudo-reaction part of the SLIMEr formalism (PR #112); units in mg/gDWh

2783. inositol phosphomannosylinositol phosphoceramide A (C26) [Golgi] SLIME rxn (r_1480)
   inositol phosphomannosylinositol phosphoceramide A (C26) [Golgi] => 1.32658 inositol phosphomannosylinositol phosphoceramide backbone [Golgi] + 0.284483 C18:0 chain [cytoplasm] + 0.396698 C26:0 chain [cytoplasm]
   Note: NOTES: pseudo-reaction part of the SLIMEr formalism (PR #112); units in mg/gDWh

2784. inositol phosphomannosylinositol phosphoceramide B' (C24) [Golgi] SLIME rxn (r_1481)
   inositol phosphomannosylinositol phosphoceramide B' (C24) [Golgi] => 1.31453 inositol phosphomannosylinositol phosphoceramide backbone [Golgi] + 0.284483 C18:0 chain [cytoplasm] + 0.368644 C24:0 chain [cytoplasm]
   Note: NOTES: pseudo-reaction part of the SLIMEr formalism (PR #112); units in mg/gDWh

2785. inositol phosphomannosylinositol phosphoceramide B' (C26) [Golgi] SLIME rxn (r_1482)
   inositol phosphomannosylinositol phosphoceramide B' (C26) [Golgi] => 1.34258 inositol phosphomannosylinositol phosphoceramide backbone [Golgi] + 0.284483 C18:0 chain [cytoplasm] + 0.396698 C26:0 chain [cytoplasm]
   Note: NOTES: pseudo-reaction part of the SLIMEr formalism (PR #112); units in mg/gDWh

2786. inositol phosphomannosylinositol phosphoceramide B (C24) [Golgi] SLIME rxn (r_1483)
   inositol phosphomannosylinositol phosphoceramide B (C24) [Golgi] => 1.31453 inositol phosphomannosylinositol phosphoceramide backbone [Golgi] + 0.284483 C18:0 chain [cytoplasm] + 0.368644 C24:0 chain [cytoplasm]
   Note: NOTES: pseudo-reaction part of the SLIMEr formalism (PR #112); units in mg/gDWh

2787. inositol phosphomannosylinositol phosphoceramide B (C26) [Golgi] SLIME rxn (r_1484)
   inositol phosphomannosylinositol phosphoceramide B (C26) [Golgi] => 1.34258 inositol phosphomannosylinositol phosphoceramide backbone [Golgi] + 0.284483 C18:0 chain [cytoplasm] + 0.396698 C26:0 chain [cytoplasm]
   Note: NOTES: pseudo-reaction part of the SLIMEr formalism (PR #112); units in mg/gDWh

2788. inositol phosphomannosylinositol phosphoceramide C (C24) [Golgi] SLIME rxn (r_1485)
   inositol phosphomannosylinositol phosphoceramide C (C24) [Golgi] => 1.33053 inositol phosphomannosylinositol phosphoceramide backbone [Golgi] + 0.284483 C18:0 chain [cytoplasm] + 0.368644 C24:0 chain [cytoplasm]
   Note: NOTES: pseudo-reaction part of the SLIMEr formalism (PR #112); units in mg/gDWh

2789. inositol phosphomannosylinositol phosphoceramide C (C26) [Golgi] SLIME rxn (r_1486)
   inositol phosphomannosylinositol phosphoceramide C (C26) [Golgi] => 1.35858 inositol phosphomannosylinositol phosphoceramide backbone [Golgi] + 0.284483 C18:0 chain [cytoplasm] + 0.396698 C26:0 chain [cytoplasm]
   Note: NOTES: pseudo-reaction part of the SLIMEr formalism (PR #112); units in mg/gDWh

2790. inositol phosphomannosylinositol phosphoceramide D (C24) [Golgi] SLIME rxn (r_1487)
   inositol phosphomannosylinositol phosphoceramide D (C24) [Golgi] => 1.34653 inositol phosphomannosylinositol phosphoceramide backbone [Golgi] + 0.284483 C18:0 chain [cytoplasm] + 0.368644 C24:0 chain [cytoplasm]
   Note: NOTES: pseudo-reaction part of the SLIMEr formalism (PR #112); units in mg/gDWh

2791. inositol phosphomannosylinositol phosphoceramide D (C26) [Golgi] SLIME rxn (r_1488)
   inositol phosphomannosylinositol phosphoceramide D (C26) [Golgi] => 1.37458 inositol phosphomannosylinositol phosphoceramide backbone [Golgi] + 0.284483 C18:0 chain [cytoplasm] + 0.396698 C26:0 chain [cytoplasm]
   Note: NOTES: pseudo-reaction part of the SLIMEr formalism (PR #112); units in mg/gDWh

2792. mannosylinositol phosphorylceramide B' (C24) [Golgi] SLIME rxn (r_1509)
   mannosylinositol phosphorylceramide B' (C24) [Golgi] => 1.07241 mannosylinositol phosphorylceramide backbone [Golgi] + 0.284483 C18:0 chain [cytoplasm] + 0.368644 C24:0 chain [cytoplasm]
   Note: NOTES: pseudo-reaction part of the SLIMEr formalism (PR #112); units in mg/gDWh

2793. mannosylinositol phosphorylceramide transport (r_4054)
   mannosylinositol phosphorylceramide backbone [Golgi] => mannosylinositol phosphorylceramide backbone [cytoplasm]
   Note: NOTES: pseudo-reaction part of the SLIMEr formalism (PR #112); units in mg/gDWh

2794. mannosylinositol phosphorylceramide B' (C26) [Golgi] SLIME rxn (r_1510)
   mannosylinositol phosphorylceramide B' (C26) [Golgi] => 1.10046 mannosylinositol phosphorylceramide backbone [Golgi] + 0.284483 C18:0 chain [cytoplasm] + 0.396698 C26:0 chain [cytoplasm]
   Note: NOTES: pseudo-reaction part of the SLIMEr formalism (PR #112); units in mg/gDWh

2795. mannosylinositol phosphorylceramide C (C24) [Golgi] SLIME rxn (r_1511)
   mannosylinositol phosphorylceramide C (C24) [Golgi] => 1.08841 mannosylinositol phosphorylceramide backbone [Golgi] + 0.284483 C18:0 chain [cytoplasm] + 0.368644 C24:0 chain [cytoplasm]
   Note: NOTES: pseudo-reaction part of the SLIMEr formalism (PR #112); units in mg/gDWh

2796. mannosylinositol phosphorylceramide C (C26) [Golgi] SLIME rxn (r_1512)
   mannosylinositol phosphorylceramide C (C26) [Golgi] => 1.11646 mannosylinositol phosphorylceramide backbone [Golgi] + 0.284483 C18:0 chain [cytoplasm] + 0.396698 C26:0 chain [cytoplasm]
   Note: NOTES: pseudo-reaction part of the SLIMEr formalism (PR #112); units in mg/gDWh

2797. mannosylinositol phosphorylceramide A (C24) [Golgi] SLIME rxn (r_1513)
   mannosylinositol phosphorylceramide A (C24) [Golgi] => 1.05641 mannosylinositol phosphorylceramide backbone [Golgi] + 0.284483 C18:0 chain [cytoplasm] + 0.368644 C24:0 chain [cytoplasm]
   Note: NOTES: pseudo-reaction part of the SLIMEr formalism (PR #112); units in mg/gDWh

2798. mannosylinositol phosphorylceramide A (C26) [Golgi] SLIME rxn (r_1514)
   mannosylinositol phosphorylceramide A (C26) [Golgi] => 1.08446 mannosylinositol phosphorylceramide backbone [Golgi] + 0.284483 C18:0 chain [cytoplasm] + 0.396698 C26:0 chain [cytoplasm]
   Note: NOTES: pseudo-reaction part of the SLIMEr formalism (PR #112); units in mg/gDWh

2799. mannosylinositol phosphorylceramide B (C24) [Golgi] SLIME rxn (r_1515)
   mannosylinositol phosphorylceramide B (C24) [Golgi] => 1.07241 mannosylinositol phosphorylceramide backbone [Golgi] + 0.284483 C18:0 chain [cytoplasm] + 0.368644 C24:0 chain [cytoplasm]
   Note: NOTES: pseudo-reaction part of the SLIMEr formalism (PR #112); units in mg/gDWh

2800. mannosylinositol phosphorylceramide B (C26) [Golgi] SLIME rxn (r_1516)
   mannosylinositol phosphorylceramide B (C26) [Golgi] => 1.10046 mannosylinositol phosphorylceramide backbone [Golgi] + 0.284483 C18:0 chain [cytoplasm] + 0.396698 C26:0 chain [cytoplasm]
   Note: NOTES: pseudo-reaction part of the SLIMEr formalism (PR #112); units in mg/gDWh